L-arginine biosynthesis in Thiomonas delicata

Class: Amino-acid biosynthesis. Proteins placed by automatic annotation (unreviewed entries).

Sub-pathway: N(2)-acetyl-L-ornithine from L-glutamate
Step 1 of 4: amino-acid N-acetyltransferase (EC 2.3.1.1). Genes: argA (THIARS_60937, A0A238D4Y5)
  L-glutamate + acetyl-CoA = N-acetyl-L-glutamate + CoA + H(+) [RHEA:24292]
Step 1 of 4: amino-acid N-acetyltransferase (EC 2.3.1.1); glutamate N-acetyltransferase (EC 2.3.1.35). Genes: argJ (THIARS_60464, A0A238D3C8)
  L-glutamate + acetyl-CoA = N-acetyl-L-glutamate + CoA + H(+) [RHEA:24292]
  N(2)-acetyl-L-ornithine + L-glutamate = N-acetyl-L-glutamate + L-ornithine [RHEA:15349]
Step 2 of 4: acetylglutamate kinase (EC 2.7.2.8). Genes: argB (THIARS_60393, A0A238D3B2)
  N-acetyl-L-glutamate + ATP = N-acetyl-L-glutamyl 5-phosphate + ADP [RHEA:14629]
Step 3 of 4: N-acetyl-gamma-glutamyl-phosphate reductase (EC 1.2.1.38). Genes: argC (THIARS_60126, A0A238D2D3)
  N-acetyl-L-glutamate 5-semialdehyde + phosphate + NADP(+) = N-acetyl-L-glutamyl 5-phosphate + NADPH + H(+) [RHEA:21588]
Step 4 of 4: acetylornithine transaminase (EC 2.6.1.11). Genes: argD (THIARS_70229, A0A238D5W4)
  N(2)-acetyl-L-ornithine + 2-oxoglutarate = N-acetyl-L-glutamate 5-semialdehyde + L-glutamate [RHEA:18049]

Sub-pathway: carbamoyl phosphate from bicarbonate
Step 1 of 1: carbamoyl-phosphate synthase (glutamine-hydrolyzing) (EC 6.3.5.5). Genes: carA (THIARS_70472, A0A238D6Q1)
  hydrogencarbonate + L-glutamine + 2 ATP + H2O = carbamoyl phosphate + L-glutamate + 2 ADP + phosphate + 2 H(+) [RHEA:18633]
  L-glutamine + H2O = L-glutamate + NH4(+) [RHEA:15889]
Step 1 of 1: carbamoyl-phosphate synthase (glutamine-hydrolyzing) (EC 6.3.5.5); carbamoyl-phosphate synthase (ammonia) (EC 6.3.4.16). Genes: carB (THIARS_70474, A0A238D6T0)
  hydrogencarbonate + L-glutamine + 2 ATP + H2O = carbamoyl phosphate + L-glutamate + 2 ADP + phosphate + 2 H(+) [RHEA:18633]
  hydrogencarbonate + NH4(+) + 2 ATP = carbamoyl phosphate + 2 ADP + phosphate + 2 H(+) [RHEA:18029]

Sub-pathway: L-arginine from L-ornithine and carbamoyl phosphate
Step 1 of 3: ornithine carbamoyltransferase (EC 2.1.3.3). Genes: argF (THIARS_70230, A0A238D613)
  carbamoyl phosphate + L-ornithine = L-citrulline + phosphate + H(+) [RHEA:19513]
Step 2 of 3: argininosuccinate synthase (EC 6.3.4.5). Genes: argG (THIARS_70171, A0A238D5P2)
  L-citrulline + L-aspartate + ATP = 2-(N(omega)-L-arginino)succinate + AMP + diphosphate + H(+) [RHEA:10932]
Step 3 of 3: argininosuccinate lyase (EC 4.3.2.1). Genes: argH (THIARS_60561, A0A238D3H0)
  2-(N(omega)-L-arginino)succinate = fumarate + L-arginine [RHEA:24020]
